Glycogen biosynthesis in Zymoseptoria tritici ST99CH_3D7

Class: Glycan biosynthesis. Proteins placed by automatic annotation (unreviewed entries).

Member: glycogen(starch) synthase (EC 2.4.1.11). Genes: ZT3D7_G8453 (A0A1X7S183)
  [(1->4)-alpha-D-glucosyl](n) + UDP-alpha-D-glucose = [(1->4)-alpha-D-glucosyl](n+1) + UDP + H(+) [RHEA:18549]
Other members. Genes: ZT3D7_G3082 (A0A1X7RKI0)
